Organism: Streptomyces mangrovi. Proteins placed by automatic annotation (unreviewed entries).

Sub-pathway: L-threonine from L-aspartate
Step 1 of 5: aspartate kinase (EC 2.7.2.4). Genes: SAMN05192584_1226 (A0A1I4IU76)
  L-aspartate + ATP = 4-phospho-L-aspartate + ADP [RHEA:23776]
Step 2 of 5: aspartate-semialdehyde dehydrogenase (EC 1.2.1.11). Genes: asd (SAMN05192584_11950, A0A1I4HWA5)
  L-aspartate 4-semialdehyde + phosphate + NADP(+) = 4-phospho-L-aspartate + NADPH + H(+) [RHEA:24284]
Step 3 of 5: homoserine dehydrogenase (EC 1.1.1.3). Genes: SAMN05192584_102149 (A0A1I3V8Z5)
  L-homoserine + NAD(+) = L-aspartate 4-semialdehyde + NADH + H(+) [RHEA:15757]
  L-homoserine + NADP(+) = L-aspartate 4-semialdehyde + NADPH + H(+) [RHEA:15761]
Step 4 of 5: homoserine kinase (EC 2.7.1.39). Genes: thrB (SAMN05192584_102147, A0A1I3V851)
  L-homoserine + ATP = O-phospho-L-homoserine + ADP + H(+) [RHEA:13985]
Step 5 of 5: threonine synthase (EC 4.2.3.1). Genes: SAMN05192584_102148 (A0A1I3V6D7)
  O-phospho-L-homoserine + H2O = L-threonine + phosphate [RHEA:10840]

Pathway: L-threonine biosynthesis (amino-acid biosynthesis) in Streptomyces mangrovi.
